Purine and Pyrimidine Biosynthesis in Mycobacterium brumae
Subsystem of EMBL GEMs Mycobacterium brumae, a genome-scale metabolic model of Mycobacterium brumae. It holds 21 reactions and 24 genes.
The model file names no subsystems; reactions are grouped by the subsystem or pathway that their identifiers have in BiGG, VMH, KEGG or MetaCyc, so a group may be only a fragment of its pathway.

1. Adenylosuccinate synthase (ADSS), EC 6.3.4.4
   L-Aspartate + GTP + IMP -> N6-(1,2-Dicarboxyethyl)-AMP + GDP + 2 H+ + Phosphate  (cytosol)
   Genes: WP_090588704.1

2. Adenylsuccinate lyase (ADSL1r), EC 4.3.2.2
   N6-(1,2-Dicarboxyethyl)-AMP <-> AMP + Fumarate  (cytosol)
   Genes: WP_090593212.1

3. Adenylosuccinate lyase (ADSL2r), EC 4.3.2.2
   (S)-2-[5-Amino-1-(5-phospho-D-ribosyl)imidazole-4-carboxamido]succinate <-> 5-Amino-1-(5-Phospho-D-ribosyl)imidazole-4-carboxamide + Fumarate  (cytosol)
   Genes: WP_090593212.1

4. Phosphoribosylaminoimidazolecarboxamide formyltransferase (AICART), EC 2.1.2.3
   10-Formyltetrahydrofolate + 5-Amino-1-(5-Phospho-D-ribosyl)imidazole-4-carboxamide <-> 5-Formamido-1-(5-phospho-D-ribosyl)imidazole-4-carboxamide + 5,6,7,8-Tetrahydrofolate  (cytosol)
   Genes: WP_090589132.1

5. IMP cyclohydrolase (IMPC), EC 3.5.4.10
   H2O + IMP <-> 5-Formamido-1-(5-phospho-D-ribosyl)imidazole-4-carboxamide  (cytosol)
   Genes: WP_090589132.1

6. Phosphoribosylglycinamide formyltransferase (GARFT), EC 2.1.2.2
   10-Formyltetrahydrofolate + N1-(5-Phospho-D-ribosyl)glycinamide <-> N2-Formyl-N1-(5-phospho-D-ribosyl)glycinamide + H+ + 5,6,7,8-Tetrahydrofolate  (cytosol)
   Genes: WP_090588701.1 or WP_090589131.1

7. Phosphoribosylformylglycinamidine synthase (PRFGS), EC 6.3.5.3
   ATP + N2-Formyl-N1-(5-phospho-D-ribosyl)glycinamide + L-Glutamine + H2O -> ADP + 2-(Formamido)-N1-(5-phospho-D-ribosyl)acetamidine + L-Glutamate + H+ + Phosphate  (cytosol)
   Genes: WP_090590352.1 and WP_090590368.1

8. Phosphoribosylaminoimidazole synthase (PRAIS), EC 6.3.3.1
   ATP + 2-(Formamido)-N1-(5-phospho-D-ribosyl)acetamidine -> ADP + 5-amino-1-(5-phospho-D-ribosyl)imidazole + 2 H+ + Phosphate  (cytosol)
   Genes: WP_090590342.1

9. Aspartate carbamoyltransferase (ASPCT), EC 2.1.3.2
   L-Aspartate + Carbamoyl phosphate -> N-Carbamoyl-L-aspartate + H+ + Phosphate  (cytosol)
   Genes: WP_090584633.1

10. Dihydroorotase (DHORTS), EC 3.5.2.3
   (S)-Dihydroorotate + H2O <-> N-Carbamoyl-L-aspartate + H+  (cytosol)
   Genes: WP_090584631.1

11. CTP synthase (glutamine) (CTPS2), EC 6.3.4.2
   ATP + L-Glutamine + H2O + UTP -> ADP + CTP + L-Glutamate + 2 H+ + Phosphate  (cytosol)
   Genes: WP_090592110.1

12. Dihydoorotic acid dehydrogenase (quinone8) (DHORD2)
   (S)-Dihydroorotate + Ubiquinone-8 -> Orotate + Ubiquinol-8  (cytosol)
   Genes: WP_090587987.1

13. Orotate phosphoribosyltransferase (ORPT), EC 2.4.2.10
   Orotidine 5'-phosphate + Diphosphate <-> Orotate + 5-Phospho-alpha-D-ribose 1-diphosphate  (cytosol)
   Genes: WP_090588719.1

14. Glutamine phosphoribosyldiphosphate amidotransferase (GLUPRT), EC 2.4.2.14
   L-Glutamine + H2O + 5-Phospho-alpha-D-ribose 1-diphosphate -> L-Glutamate + Diphosphate + 5-Phospho-beta-D-ribosylamine  (cytosol)
   Genes: WP_090585996.1 or WP_090590345.1

15. Phosphoribosylglycinamide synthase (PRAGSr), EC 6.3.4.13
   ATP + Glycine + 5-Phospho-beta-D-ribosylamine <-> ADP + N1-(5-Phospho-D-ribosyl)glycinamide + H+ + Phosphate  (cytosol)
   Genes: WP_090593229.1

16. GAR transformylase-T (GART), EC 2.1.2.-
   ATP + Formate + N1-(5-Phospho-D-ribosyl)glycinamide -> ADP + N2-Formyl-N1-(5-phospho-D-ribosyl)glycinamide + H+ + Phosphate  (cytosol)
   Genes: WP_090589221.1

17. Dihydroorotic acid (menaquinone-8) (DHORD5)
   (S)-Dihydroorotate + Menaquinone 8 -> Menaquinol 8 + Orotate  (cytosol)
   Genes: WP_090587987.1

18. IMP dehydrogenase (IMPD), EC 1.1.1.205
   H2O + IMP + NAD+ -> H+ + NADH + Xanthosine 5'-phosphate  (cytosol)
   Genes: WP_090585246.1 or (WP_090587596.1 and WP_090587599.1 and WP_090592904.1)

19. GMP synthase (GMPS2), EC 6.3.5.2
   ATP + L-Glutamine + H2O + Xanthosine 5'-phosphate -> AMP + L-Glutamate + GMP + 2 H+ + Diphosphate  (cytosol)
   Genes: WP_090587591.1

20. Orotidine-5'-phosphate decarboxylase (OMPDC), EC 4.1.1.23
   H+ + Orotidine 5'-phosphate -> CO2 + UMP  (cytosol)
   Genes: WP_090584622.1

21. Phosphoribosylaminoimidazolesuccinocarboxamide synthase (PRASCSi), EC 6.3.2.6
   5-amino-1-(5-phospho-D-ribosyl)imidazole-4-carboxylate + L-Aspartate + ATP -> (S)-2-[5-Amino-1-(5-phospho-D-ribosyl)imidazole-4-carboxamido]succinate + ADP + H+ + Phosphate  (cytosol)
   Genes: WP_090593203.1

Genes: WP_090593212.1, WP_090588704.1, WP_090589132.1, WP_090584633.1, WP_090592110.1, WP_090587987.1, WP_090584631.1, WP_090588701.1, WP_090589131.1, WP_090589221.1, WP_090585996.1, WP_090590345.1, WP_090587591.1, WP_090585246.1, WP_090587596.1, WP_090587599.1, WP_090592904.1, WP_090584622.1, WP_090588719.1, WP_090593229.1, WP_090590342.1, WP_090593203.1, WP_090590352.1, WP_090590368.1